MapMan bin: RNA biosynthesis > transcriptional regulation > transcriptional co-activator (P15)
Species: Eucalyptus grandis
Database: MapMan bin assignment (PLAZA 5.0)
Identifier: 15.5.53
Parent bin: RNA biosynthesis > transcriptional regulation

Genes assigned to this bin (4):
Eucgr.D01760, LOC104418079, LOC104443357, LOC104444006
